Pathway: Glycerophospholipid metabolism - Agromyces mangrovi Wang et al. 2018
KEGG pathway amav00564
Organism: Agromyces mangrovi Wang et al. 2018 (Prokaryotes > Bacteria > Actinomycetota > Agromyces)
Derived from the reference map by orthology, which does not show that the pathway is active here.
Class: Metabolism > Lipid metabolism

Reactions:
Phosphatidate => CDP-diacylglycerol. CTP + Phosphatidate <=> Diphosphate + CDP-diacylglycerol (R01799, EC 2.7.7.41). Catalysed by phosphatidate cytidylyltransferase: GCM10025877_01390.
1,2-Diacyl-sn-glycerol => Phosphatidate. ATP + 1,2-Diacyl-sn-glycerol <=> ADP + Phosphatidate (R02240, EC 2.7.1.107). Catalysed by diacylglycerol kinase (ATP): GCM10025877_02040.
sn-Glycero-3-phosphocholine => sn-Glycerol 3-phosphate + Choline. sn-Glycero-3-phosphocholine + H2O <=> Choline + sn-Glycerol 3-phosphate (R01030, EC 3.1.4.46). Catalysed by glycerophosphoryl diester phosphodiesterase: GCM10025877_07550.
sn-Glycerol 3-phosphate <=> Glycerone phosphate. sn-Glycerol 3-phosphate + NAD+ <=> Glycerone phosphate + NADH + H+ (R00842, EC 1.1.1.94). Catalysed by glycerol-3-phosphate dehydrogenase (NAD(P)+): GCM10025877_01850, GCM10025877_01860.
1-Acyl-sn-glycerol 3-phosphate => Phosphatidate. Phosphatidate + CoA <=> 1-Acyl-sn-glycerol 3-phosphate + Acyl-CoA (R02241, EC 2.3.1.51). Catalysed by 1-acyl-sn-glycerol-3-phosphate acyltransferase: plsC (GCM10025877_28660), GCM10025877_31360.
sn-Glycerol 3-phosphate <=> Glycerone phosphate. sn-Glycerol 3-phosphate + NADP+ <=> Glycerone phosphate + NADPH + H+ (R00844, EC 1.1.1.94). Catalysed by glycerol-3-phosphate dehydrogenase (NAD(P)+): GCM10025877_01850, GCM10025877_01860.
sn-Glycerol 3-phosphate <=> Glycerone phosphate. sn-Glycerol 3-phosphate + FAD <=> Glycerone phosphate + FADH2 (R00848, EC 1.1.5.3). Catalysed by glycerol-3-phosphate dehydrogenase: GCM10025877_07630.
sn-Glycero-3-phosphoethanolamine => Ethanolamine + sn-Glycerol 3-phosphate. sn-Glycero-3-phosphoethanolamine + H2O <=> Ethanolamine + sn-Glycerol 3-phosphate (R01470, EC 3.1.4.46). Catalysed by glycerophosphoryl diester phosphodiesterase: GCM10025877_07550.
CDP-diacylglycerol => Phosphatidylglycerophosphate. CDP-diacylglycerol + sn-Glycerol 3-phosphate <=> CMP + Phosphatidylglycerophosphate (R01801, EC 2.7.8.5). Catalysed by CDP-diacylglycerol---glycerol-3-phosphate 3-phosphatidyltransferase: GCM10025877_30170.
CDP-diacylglycerol + Phosphatidylglycerol => Cardiolipin. Phosphatidylglycerol + CDP-diacylglycerol <=> Cardiolipin + CMP (R02030, EC 2.7.8.41). Catalysed by cardiolipin synthase (CMP-forming): GCM10025877_31250.
Phosphatidylglycerol => Cardiolipin. 2 Phosphatidylglycerol <=> Cardiolipin + Glycerol (R07390, EC 2.7.8.-). Catalysed by cardiolipin synthase A/B: GCM10025877_08950.
